Organism: Vanilla planifolia
Source: MapMan bin assignment (PLAZA 5.0)

Genes assigned to this bin (3):
- HPP92_012442
- HPP92_024480
- HPP92_014270

MapMan bin: Nucleotide metabolism > purines > phosphotransfers > guanylate kinase
Identifier: 6.1.4.2
Parent bin: Nucleotide metabolism > purines > phosphotransfers
